AGORA2 Eggerthella sp 1 3 56FAA: Vitamin B6 metabolism
Organism: Eggerthella sp 1 3 56FAA
7 reactions and 10 genes.

- 4-Phospho-D-erythronate + NAD+ <-> H+ + NADH + 2-Oxo-3-hydroxy-4-phosphobutanoate in the cytosol. Erythronate 4-phosphate (4per) dehydrogenase (EC 1.1.1.290), encoded by 665943.3.2216_4.peg or 665943.3.2289_4.peg or 665943.3.52_4.peg or 665943.3.819_4.peg. MetaNetX MNXR4160.
- L-glutamate + 2-Oxo-3-hydroxy-4-phosphobutanoate <-> 2-Oxoglutarate + O-Phospho-4-hydroxy-L-threonine in the cytosol. O-Phospho-4-hydroxy-L-threonine:2-oxoglutarate aminotransferase (EC 2.6.1.52), encoded by 665943.3.306.peg. MetaNetX MNXR32039.
- H2O + O-Phospho-4-hydroxy-L-threonine -> 4-Hydroxy-L-threonine + phosphate in the cytosol. 4-Hydroxy-L-threonine synthase (EC 4.2.3.1), encoded by 665943.3.peg.1883. MetaNetX MNXR239.
- Glyceraldehyde 3-phosphate + L-glutamine + D-ribulose 5-phosphate(2-) -> L-glutamate + 3 H2O + H+ + phosphate + Pyridoxal 5-phosphate in the cytosol. Pyridoxine biosynthesis glutamine amidotransferase (EC 2.4.2.-), encoded by 665943.3.peg.606 and 665943.3.peg.607. MetaNetX MNXR79873.
- ATP + Pyridoxamine -> ADP + H+ + Pyridoxamine 5-phosphate in the cytosol. Pyridoxamine Kinase (EC 2.7.1.35), encoded by 665943.3.peg.1931. Rhea 25107; KEGG R02493; MetaNetX MNXR103357.
- ATP + Pyridoxal -> ADP + H+ + Pyridoxal 5-phosphate in the cytosol. Pyridoxal Kinase (EC 2.7.1.35), encoded by 665943.3.1931_11.peg. Rhea 10227; KEGG R00174; MetaNetX MNXR103361.
- ATP + Pyridoxine -> ADP + H+ + Pyridoxine 5-phosphate in the cytosol. Pyridoxine Kinase (EC 2.7.1.35), encoded by 665943.3.peg.1931. Rhea 25111; KEGG R01909; MetaNetX MNXR103362.

Genes: 665943.3.peg.1883, 665943.3.306.peg, 665943.3.2216_4.peg, 665943.3.2289_4.peg, 665943.3.52_4.peg, 665943.3.819_4.peg, 665943.3.peg.606, 665943.3.peg.607, 665943.3.peg.1931, 665943.3.1931_11.peg